# Photosynthesis > calvin cycle > ribulose-1,5-bisphosphat carboxylase/oxygenase (RuBisCo) activity > RuBisCo regulation > xylulose-1,5-bisphosphate phosphatase (CbbY)

Organism: Glycine max
Source: MapMan bin assignment (MapMan store resource 533)

Genes assigned to this bin (2):
- LOC100786021 (CBBY-like protein)
- LOC100816266 (CBBY-like protein)

Identifier: 1.2.1.3.3
Parent bin: Photosynthesis > calvin cycle > ribulose-1,5-bisphosphat carboxylase/oxygenase (RuBisCo) activity > RuBisCo regulation
